Organism: Streptococcus cuniculipharyngis. Proteins placed by automatic annotation (unreviewed entries).

Other members. Genes: FRX57_00585 (A0A5C5SCD5), mvk (FRX57_00575, A0A5C5SFI1)

Pathway: isopentenyl diphosphate biosynthesis via mevalonate pathway (isoprenoid biosynthesis) in Streptococcus cuniculipharyngis.
